# Tardiphaga sp. vice304

Carbohydrate-active enzymes of this genome, by CAZy family (locus or protein name [GenBank protein]).
Taxonomy ID: 2592817
Lineage: cellular organisms; Bacteria; Pseudomonadati; Pseudomonadota; Alphaproteobacteria; Hyphomicrobiales; Nitrobacteraceae; Tardiphaga; unclassified Tardiphaga
Glycoside Hydrolases (GH) in 37 proteins; GlycosylTransferases (GT) in 44 proteins; Carbohydrate Esterases (CE) in 6 proteins; Carbohydrate-Binding Modules (CBM) in 5 proteins

GH1 (3): FNL56_00610 [QDM24817.1]; FNL56_18580 (fragment) [QDM29734.1]; FNL56_18585 (fragment) [QDM27907.1]
GH3 (1): FNL56_17215 (NagZ) [QDM27670.1]
GH5 (1): FNL56_26540 (fragment) [QDM29876.1]
GH10 (1): FNL56_20455 [QDM28229.1]
GH13 (6): FNL56_09920 (fragment) [QDM26368.1]; FNL56_09895 (TreY) [QDM26363.1]; FNL56_06985 [QDM25888.1]; FNL56_09915 (TreS) [QDM26367.1]; FNL56_23735 (TreS) [QDM28799.1]; FNL56_06990 [QDM25889.1]
GH15 (1): FNL56_09930 [QDM26370.1]
GH17 (1): FNL56_16905 [QDM29708.1]
GH17+GT2 (1): FNL56_16915 [QDM27613.1]
GH19 (1): FNL56_12310 [QDM26798.1]
GH23 (4): FNL56_18685 [QDM27924.1]; FNL56_17495 [QDM29716.1]; FNL56_17715 [QDM27756.1]; FNL56_10480 (fragment) [QDM26472.1]
GH50 (1): FNL56_00615 (fragment) [QDM24818.1]
GH77 (1): FNL56_09925 (MalQ) [QDM26369.1]
GH102 (1): FNL56_01920 [QDM25041.1]
GH103 (5): FNL56_06480 [QDM25794.1]; FNL56_15625 [QDM27392.1]; FNL56_04860 [QDM29513.1]; FNL56_10350 [QDM26446.1]; FNL56_24820 [QDM29840.1]
GH113 (1): FNL56_14520 [QDM27195.1]
GH176 (1): FNL56_03310 [QDM25287.1]
GH186 (1): FNL56_26645 [QDM29300.1]
GT2 (10): FNL56_13900 [QDM27083.1]; FNL56_00265 [QDM24755.1]; FNL56_16465 [QDM29699.1]; FNL56_20235 [QDM28197.1]; FNL56_19990 [QDM28153.1]; FNL56_12385 [QDM26810.1]; FNL56_22500 [QDM28575.1]; FNL56_19055 [QDM27988.1]; FNL56_26640 (MdoH) [QDM29299.1]; FNL56_20120 [QDM29764.1]
GT2+GT2 (1): FNL56_20215 [QDM28195.1]
GT2+GTnc (1): FNL56_20135 [QDM28179.1]
GT4 (8): FNL56_13915 [QDM27085.1]; FNL56_19510 [QDM28066.1]; FNL56_19320 [QDM29750.1]; FNL56_20465 [QDM28230.1]; FNL56_03300 [QDM25285.1]; FNL56_20470 [QDM28231.1]; FNL56_26520 [QDM29282.1]; FNL56_20435 [QDM28226.1]
GT5 (1): FNL56_08735 (GlgA) [QDM26163.1]
GT9 (1): FNL56_19310 (WaaF) [QDM28032.1]
GT19 (1): FNL56_14380 (LpxB) [QDM27168.1]
GT20 (1): FNL56_27240 [QDM29391.1]
GT25 (1): FNL56_24110 [QDM28864.1]
GT26 (2): FNL56_26545 [QDM29877.1]; FNL56_20460 [QDM29772.1]
GT28 (1): FNL56_10605 (MurG) [QDM26494.1]
GT30 (1): FNL56_22435 [QDM28564.1]
GT35 (1): FNL56_25255 [QDM29069.1]
GT41 (1): FNL56_19800 [QDM28116.1]
GT51 (5): FNL56_12080 [QDM29635.1]; FNL56_15360 [QDM27347.1]; FNL56_26020 (MtgA) [QDM29196.1]; FNL56_16480 (PbpC) [QDM27539.1]; FNL56_26170 [QDM29219.1]
GT84+GH189+GH94 (1): FNL56_05605 [QDM25665.1]
GT119 (1): FNL56_10600 (FtsW) [QDM26493.1]
GT121 (1): FNL56_24105 [QDM28863.1]
GTnc (3): FNL56_26040 [QDM29200.1]; FNL56_11940 [QDM29632.1]; FNL56_24505 [QDM28932.1]
CE4 (5): FNL56_13590 [QDM27030.1]; FNL56_15015 [QDM27290.1]; FNL56_16515 [QDM27543.1]; FNL56_19720 (PuuE) [QDM28100.1]; FNL56_13595 [QDM27031.1]
CE11 (1): FNL56_10655 [QDM26504.1]
CBM48+GH13 (4): FNL56_09905 (GlgX) [QDM26365.1]; FNL56_09900 (TreZ) [QDM26364.1]; FNL56_09910 (GlgB) [QDM26366.1]; FNL56_06970 (GlgX) [QDM25885.1]
CBM50+CBM50 (1): FNL56_17160 [QDM27659.1]